One subsystem of AGORA2 Leuconostoc citreum LBAE E16, a genome-scale metabolic model of Leuconostoc citreum LBAE E16, version 2.01: 9 reactions and 7 genes.
Reactions are grouped by the subsystem they have in other AGORA2 strains.

reaction | equation | compartment | EC | gene rule | PMID
N-Acetylglucosamine-6-Phosphate Deacetylase | N-acetyl-D-glucosamine 6-phosphate(2-) + Water -> Acetate + D-Glucosamine 6-phosphate | cytoplasm | 3.5.1.25 | LEUCOE16_RS00215 | -
Glucosamine-6-Phosphate Deaminase | D-Glucosamine 6-phosphate + Water -> D-Fructose 6-phosphate + Ammonium | cytoplasm | 3.5.99.6 | LEUCOE16_RS03090 | -
Glutamine-Fructose-6-Phosphate Transaminase | D-Fructose 6-phosphate + L-glutamine -> D-Glucosamine 6-phosphate + L-glutamate | cytoplasm | 2.6.1.16 | LEUCOE16_RS02230 | -
UDP-N-Acetylglucosamine Diphosphorylase | N-Acetyl-D-glucosamine 1-phosphate + proton + UTP -> Diphosphate + UDP-N-acetyl-alpha-D-glucosamine(2-) | cytoplasm | 2.7.7.23 | LEUCOE16_RS00035 and LEUCOE16_RS00035 | -
UDP-N-acetylglucosamine 2-epimerase | UDP-N-acetyl-alpha-D-glucosamine(2-) <-> UDP-N-acetyl-D-mannosamine | cytoplasm | 5.1.3.14 | - | -
beta-1,4-N-acetylmannosaminyltransferase | UDP-N-acetyl-D-mannosamine + Undecaprenyl diphospho N-acetyl-glucosamine <-> N-Acetyl-beta-D-mannosaminyl-1,4-N-acetyl-D- glucosaminyldiphosphoundecaprenol + proton + UDP | cytoplasm | 2.4.1.187 | - | -
UDP-N-Acetylglucosamine 4-Epimerase | UDP-N-acetyl-alpha-D-glucosamine(2-) <-> UDP-N-acetyl-D-galactosamine(2-) | cytoplasm | 5.1.3.7 | LEUCOE16_RS00850 | -
UDP-N-acetylglucosamine 1-carboxyvinyltransferase (EC 2.5.1.7) | Phosphoenolpyruvate + UDP-N-acetyl-alpha-D-glucosamine(2-) <-> hydrogenphosphate + UDP-N-acetyl-3-O-(1-carboxyvinyl)-D-glucosamine | cytoplasm | 2.5.1.7 | LEUCOE16_RS02570 | -
UDPgalactopyranose mutase | UDP-D-galactose(2-) -> UDP-D-galacto-1,4-furanose | cytoplasm | 5.4.99.9 | LEUCOE16_RS06905 | -

Subsystem: Aminosugar metabolism